Purine metabolism in Actinomadura hibisca NBRC 15177
Subsystem of EMBL GEMs Actinomadura hibisca NBRC 15177, a genome-scale metabolic model of Actinomadura hibisca NBRC 15177. It holds 4 reactions and 2 genes.
The model file names no subsystems; reactions are grouped by the subsystem or pathway that their identifiers have in BiGG, VMH, KEGG or MetaCyc, so a group may be only a fragment of its pathway.

1. Allantoin transport in via proton symport (ALLTNt2r)
   Allantoin [extracellular space] + H+ [extracellular space] ⇌ Allantoin [cytosol] + H+ [cytosol]

2. Deoxyadenosine kinase (DADNK), EC 2.7.1.76
   ATP + Deoxyadenosine → ADP + DAMP + H+  (cytosol)

3. Gnnuc (GNNUC), EC 3.2.2.8
   Guanosine + H2O → Guanine + D-Ribose  (cytosol)
   Genes: WP_083983933.1

4. Nucleoside diphosphate kinase  ATPIDP (NDPK9), EC 2.7.4.6
   ATP + IDP → ADP + ITP  (cytosol)
   Genes: WP_067477347.1

Genes: WP_083983933.1, WP_067477347.1